Nitrogen metabolism in Anaeromyces robustus

Class: Energy metabolism. Proteins placed by automatic annotation (unreviewed entries).

Member: glutamate synthase (NADH) (EC 1.4.1.14). Genes: BCR32DRAFT_324520 (A0A1Y1XNG9)
  2 L-glutamate + NAD(+) = L-glutamine + 2-oxoglutarate + NADH + H(+) [RHEA:13753]
